EMBL GEMs Bartonella koehlerae C 29: Murein Biosynthesis
Organism: Bartonella koehlerae C 29
7 reactions and 6 genes.
The model file names no subsystems; reactions are grouped by the subsystem or pathway that their identifiers have in BiGG, VMH, KEGG or MetaCyc, so a group may be only a fragment of its pathway.

reaction | equation | compartment | EC | gene rule | PMID
MPTG: Murein polymerizing transglycosylase | 2 Undecaprenyl-diphospho-N-acetylmuramoyl-(N-acetylglucosamine)-L-ala-D-glu-meso-2,6-diaminopimeloyl-D-ala-D-ala [cytosol] → 2 H+ [cytosol] + 2 Undecaprenyl diphosphate [cytosol] + Two linked disacharide pentapeptide murein units (uncrosslinked, middle of chain) [periplasm] | several | - | WP_034459354.1 or WP_034459752.1 or WP_051665571.1 | -
MDDCP3pp: Murein D,D-carboxypeptidase (murein5p5p) (periplasm) | H2O + Two linked disacharide pentapeptide murein units (uncrosslinked, middle of chain) → D-Alanine + Two linked disacharide pentapeptide and tetrapeptide murein units (uncrosslinked, middle of chain) | periplasm | 3.4.16.4 | WP_034457999.1 or WP_034459049.1 or WP_034459307.1 | -
MDDCP4pp: Murein D,D-carboxypeptidase (murein5p4p) (periplasm) | H2O + Two linked disacharide pentapeptide and tetrapeptide murein units (uncrosslinked, middle of chain) → D-Alanine + Two linked disacharide tetrapeptide murein units (uncrosslinked, middle of chain) | periplasm | 3.4.16.4 | WP_034457999.1 or WP_034459049.1 or WP_034459307.1 | -
MLDCP1Bpp: Murein L,D-carboxypeptidase (murein4p4p) (periplasm) | H2O + Two linked disacharide tetrapeptide murein units (uncrosslinked, middle of chain) → D-Alanine + Two linked disacharide tetrapeptide and tripeptide murein units (uncrosslinked, middle of chain) | periplasm | 3.4.17.13 | - | -
MLDCP2Bpp: Murein L,D-carboxypeptidase (murein4p3p) (periplasm) | H2O + Two linked disacharide tetrapeptide and tripeptide murein units (uncrosslinked, middle of chain) → D-Alanine + Two linked disacharide tripeptide murein units (uncrosslinked, middle of chain) | periplasm | 3.4.17.13 | - | -
MLDCP2App: Murein L,D-carboxypeptidase (murein5p5p) (periplasm) | H2O + Two linked disacharide pentapeptide murein units (uncrosslinked, middle of chain) → D-Alanyl-D-alanine + Two linked disacharide pentapeptide and tripeptide murein units (uncrosslinked, middle of chain) | periplasm | 3.4.17.13 | - | -
MDDCP5pp: Murein D,D-carboxypeptidase (murein5p3p) (periplasm) | H2O + Two linked disacharide pentapeptide and tripeptide murein units (uncrosslinked, middle of chain) → D-Alanine + Two linked disacharide tetrapeptide and tripeptide murein units (uncrosslinked, middle of chain) | periplasm | 3.4.16.4 | WP_034457999.1 or WP_034459049.1 or WP_034459307.1 | -

Genes: WP_034457999.1, WP_034459049.1, WP_034459307.1, WP_034459354.1, WP_034459752.1, WP_051665571.1